# ZMIZ1
Organism: Homo sapiens

Predicted complexes listed under this subunit:
1. BCL9L, ZMIZ1 [hu.MAP3]